# SELE
Organism: Callithrix jacchus

Ligands in cell-cell communication lists:
ANPEP: listed by ConnectomeDB2025; inferred from the human pair; PMID 29777742
BSG: listed by ConnectomeDB2025; inferred from the human pair; PMID 19443639
CD24: listed by ConnectomeDB2025; inferred from the human pair; PMID 21207944
CD34: listed by ConnectomeDB2025; inferred from the human pair; PMID 29296932
CD44: listed by ConnectomeDB2025; inferred from the human pair; PMID 11402070, 29777742
ENSCJAG00000016372: listed by ConnectomeDB2025; inferred from the human pair; PMID 22814396
GLG1: listed by ConnectomeDB2025; inferred from the human pair; PMID 11404363
PODXL2: listed by ConnectomeDB2025; inferred from the human pair; PMID 18606703
SELPLG: listed by ConnectomeDB2025; inferred from the human pair; PMID 11402070, 22996336, 8621728, 9128259
SERPING1: listed by ConnectomeDB2025; inferred from the human pair; PMID 14568956